Organism: Zea mays
Source: CornCyc table of 20230103 (computationally predicted pathway/genome database)

Reactions in order:
1. (+)-dihydrokaempferol + NADPH + dioxygen => (+)-taxifolin + NADP+ + H2O (EC 1.14.13.21)
   enzyme: (+)-dihydrokaempferol 3'-hydroxylase, encoded by Zm00001d017077
2. (+)-taxifolin + dioxygen + NADPH + H+ => (+)-dihydromyricetin + NADP+ + H2O (EC 1.14.13)
   no enzyme is linked to this step in the database
3. (+)-dihydrokaempferol + 2 dioxygen + 2 NADPH + H+ => (+)-dihydromyricetin + 2 NADP+ + 2 H2O (EC 1.14.13.88)
   no enzyme is linked to this step in the database
4. (+)-dihydromyricetin + 2-oxoglutarate + dioxygen => myricetin + succinate + CO2 + H2O (EC 1.14.20.6)
   enzyme: flavonol synthase, encoded by Zm00001eb397060, Zm00001eb375840, Zm00001eb375050, Zm00001eb256000, Zm00001eb189240, Zm00001eb027940, Zm00001eb013360
   follows step 2
5. (+)-dihydrokaempferol + 2-oxoglutarate + dioxygen => kaempferol + succinate + CO2 + H2O + H+ (EC 1.14.11.23)
   no enzyme is linked to this step in the database
6. kaempferol + NADPH + H+ + dioxygen => quercetin + NADP+ + H2O (EC 1.14.13.21)
   enzyme: flavonoid 3'-monooxygenase, encoded by Zm00001d017077, Zm00001eb351260, Zm00001eb336520, Zm00001eb326950, Zm00001eb314130, Zm00001eb300490, Zm00001eb202620, Zm00001eb183680, Zm00001eb183650, Zm00001eb117370, Zm00001eb103310, Zm00001eb100220, Zm00001eb100210, Zm00001eb100200, Zm00001eb097920, Zm00001eb083440, Zm00001eb040240, Zm00001eb020100, Zm00001eb017640
7. (+)-taxifolin + 2-oxoglutarate + dioxygen => quercetin + succinate + CO2 + H2O (EC 1.14.20.6)
   enzyme: flavonol synthase, encoded by Zm00001eb397060, Zm00001eb375840, Zm00001eb375050, Zm00001eb256000, Zm00001eb189240, Zm00001eb027940, Zm00001eb013360
   follows step 1

Genes (26): Zm00001d017077, Zm00001eb397060, Zm00001eb375840, Zm00001eb375050, Zm00001eb256000, Zm00001eb189240, Zm00001eb027940, Zm00001eb013360, Zm00001eb351260, Zm00001eb336520, Zm00001eb326950, Zm00001eb314130, Zm00001eb300490, Zm00001eb202620, Zm00001eb183680, Zm00001eb183650, CYP92C6, Zm00001eb103310, Zm00001eb100220, Zm00001eb100210, Zm00001eb100200, Zm00001eb097920, Zm00001eb083440, Zm00001eb040240, Zm00001eb020100, Zm00001eb017640

This is the pathway flavonol biosynthesis

Identifier: PWY-3101
Pathway class: Flavonol Biosynthesis
Linked pathways: (+)-dihydrokaempferol -> syringetin biosynthesis -> flavonoid biosynthesis
Evidence in the reference record: experimental
References: PMID 20357139

Summary (from the reference record of this pathway):
3 major flavonoids have been described from leaves of greenhouse grown Arabidopsis (ecotype Ws): (1) kaempferol-3-O-gentiobioside-7-rhamnoside, (2) kampferol 3-O-β-D-glucopyranoside-7-O-α-L-rhamnopyranoside and (3) kaempferol 3-O-α-L-rhamnopyranoside-7-O-α-L-rhmnopyranoside. The exact sequence of reactions is not known; here, one of the possibilities is given [PMID 10514319]. In seeds, quercetin is the primary flavonol and kaempferol is the main flavonol in whole flowers, discussed in [PMID 9112784].
